Thymidylate biosynthesis in Acidovorax carolinensis NA2

Genome GCF_002157165.1 (Betaproteobacteria); 5 of 7 orthologous groups present.

- NrdD, Anaerobic ribonucleoside-triphosphate reductase (COG1328; EC 1.1.98.6): CBP33_RS03580 (WP_086911415.1, 976 aa)
  a ribonucleoside 5'-triphosphate + formate + H(+) = a 2'-deoxyribonucleoside 5'-triphosphate + CO2 + H2O
- Dcd, dCTP deaminase (COG0717; EC 3.5.4.13): CBP33_RS04670 (WP_086911600.1, 190 aa)
  dCTP + H2O + H(+) = dUTP + NH4(+)
- Dut, dUTP pyrophosphatase (dUTPase) (COG0756; EC 3.6.1.23): CBP33_RS13125 (WP_086912929.1, 148 aa)
  dUTP + H2O = dUMP + diphosphate + H(+)
- ThyA, Thymidylate synthase (COG0207; EC 2.1.1.45): CBP33_RS12675 (WP_086912861.1, 281 aa)
  dUMP + (6R)-5,10-methylene-5,6,7,8-tetrahydrofolate = 7,8-dihydrofolate + dTMP
- Tmk, Thymidylate kinase (COG0125; EC 2.7.4.9): CBP33_RS11010 (WP_086912588.1, 225 aa)
  dTMP + ATP = dTDP + ADP
Not found in this genome: Dut2 (COG4508), ThyX (COG1351)
